Organism: Glycine soja

Inferred computationally, by protein orthology, from the curated rice pathway; names of forms and residue numbers follow that pathway's proteins.

Steps (the source gives no order; links and order are inferred where one step's product is used by another):

(1) PIN2 [endosome] PIN2 [plasma membrane]
Inputs: Homologues of PIN2 [endosome]
Outputs: Homologues of PIN2 [plasma membrane]
Positive regulators: Homologues of VLN2 [cytosol]
Where:
  Homologues of PIN2 = any of PIN2 (LOC114381317), PIN2 (LOC114392487), PIN2 (LOC114425655), PIN2 (LOC114366941), PIN2 (LOC114386955)
  Homologues of VLN2 = any of VLN2 (LOC114369303), VLN2 (LOC114400284), VLN2 (LOC114406716), VLN2 (LOC114392910)
Leads to: step 2

(2) Auxin efflux transport (plasma membrane)
Inputs: IAA(-) [cytosol]
Outputs: IAA(-) [periplasmic space]
Catalyst: Homologues of PIN2 [plasma membrane]
Where:
  IAA(-) = indole-3-acetate
Follows, from another pathway: Polar auxin transport

Genes (9): LOC114366941, LOC114369303, LOC114381317, LOC114386955, LOC114392487, LOC114392910, LOC114400284, LOC114406716, LOC114425655

Name of the pathway: Gravity sensing and statolith sedimentation
Plant Reactome R-GSO-9924494; GO: gravitropism (GO:0009630)

Parent pathway: Root gravitropism; Shoot gravitropism: development, growth, and architecture of shoot in response to gravity